One subsystem of AGORA2 Rikenella microfusus DSM 15922, a genome-scale metabolic model of Rikenella microfusus DSM 15922, version 2.01: 3 reactions and 4 genes.

reaction | equation | compartment | EC | gene rule | PMID
Superoxide Dismutase | 2 proton + 2 superoxide -> Hydrogen peroxide + O2 | cytosol | 1.15.1.1 | RIKMI_RS0110040 or RIKMI_RS0102105 | -
hydrogen peroxide reductase (thioredoxin) | Hydrogen peroxide + Reduced thioredoxin -> 2 Water + Oxidized thioredoxin | cytosol | 1.11.1.7 | trxA or trxA | -
Hydrogen-Peroxide:Hydrogen-Peroxide Oxidoreductase Ec:1.11.1.6 | 2 Hydrogen peroxide -> 2 Water + O2 | cytosol | 1.11.1.6 | RIKMI_RS0110770 | -

Genes: RIKMI_RS0110040, RIKMI_RS0102105, trxA, RIKMI_RS0110770

Subsystem: ROS detoxification